Aminobenzoate degradation - Streptomyces subrutilus
KEGG pathway ssub00627
Organism: Streptomyces subrutilus (Prokaryotes > Bacteria > Actinomycetota > Streptomyces)
The steps and any description are KEGG's general ones. This genome's genes are matched to them by orthology.
Class: Metabolism > Xenobiotics biodegradation and metabolism

Reactions:
* Anthranilate => Anthraniloyl-CoA. ATP + Anthranilate + CoA <=> AMP + Diphosphate + Anthraniloyl-CoA (R00982, EC 6.2.1.32). Catalysed by 2-aminobenzoate-CoA ligase: CP968_08530.
* Anthraniloyl-CoA => 2-Amino-5-oxocyclohex-1-enecarbonyl-CoA. Anthraniloyl-CoA + Oxygen + 2 NADH + 2 H+ <=> 2-Amino-5-oxocyclohex-1-enecarbonyl-CoA + H2O + 2 NAD+ (R03998, EC 1.14.13.40). Catalysed by anthraniloyl-CoA monooxygenase: CP968_08540.
* Anthraniloyl-CoA => 2-Amino-5-oxocyclohex-1-enecarbonyl-CoA. Anthraniloyl-CoA + Oxygen + 2 NADPH + 2 H+ <=> 2-Amino-5-oxocyclohex-1-enecarbonyl-CoA + H2O + 2 NADP+ (R03999, EC 1.14.13.40). Catalysed by anthraniloyl-CoA monooxygenase: CP968_08540.
* Benzoyl phosphate => Benzoate. Benzoyl phosphate + H2O <=> Benzoate + Orthophosphate (R01421, EC 3.6.1.7). Catalysed by acylphosphatase: CP968_09850.
* 4-Hydroxybenzaldehyde => 4-Hydroxybenzoate. 4-Hydroxybenzaldehyde + NAD+ + H2O <=> 4-Hydroxybenzoate + NADH + H+ (R01293, EC 1.2.1.28). Catalysed by benzaldehyde dehydrogenase (NAD): CP968_05330.
* Benzaldehyde => Benzoate. Benzaldehyde + NAD+ + H2O <=> Benzoate + NADH + H+ (R01419, EC 1.2.1.28). Catalysed by benzaldehyde dehydrogenase (NAD): CP968_05330.
* Phenol => 4-Hydroxybenzoate. 4-Hydroxybenzoate <=> Phenol + CO2 (R01238, EC 4.1.1.61). Catalysed by flavin prenyltransferase: CP968_14650.
* Crotonoyl-CoA => (S)-3-Hydroxybutanoyl-CoA. (S)-3-Hydroxybutanoyl-CoA <=> Crotonoyl-CoA + H2O (R03026, EC 4.2.1.17). Catalysed by enoyl-CoA hydratase: CP968_10495.
* Benzamide => Benzoate. Benzamide + H2O <=> Benzoate + Ammonia (R05590, EC 3.5.1.4). Catalysed by amidase: CP968_05355, CP968_06875, CP968_32470.
